Organism: Candidatus Burkholderia verschuerenii. Proteins placed by automatic annotation (unreviewed entries).

Sub-pathway: menaquinol from 1,4-dihydroxy-2-naphthoate
Step 2 of 2: demethylmenaquinone methyltransferase (EC 2.1.1.163); 2-methoxy-6-polyprenyl-1,4-benzoquinol methylase (EC 2.1.1.201). Genes: ubiE (BVER_03594c, A0A0L0ME07)
  a 2-demethylmenaquinol + S-adenosyl-L-methionine = a menaquinol + S-adenosyl-L-homocysteine + H(+) [RHEA:42640]
  a 2-methoxy-6-(all-trans-polyprenyl)benzene-1,4-diol + S-adenosyl-L-methionine = a 5-methoxy-2-methyl-3-(all-trans-polyprenyl)benzene-1,4-diol + S-adenosyl-L-homocysteine + H(+) [RHEA:28286]

Pathway: menaquinone biosynthesis (quinol/quinone metabolism) in Candidatus Burkholderia verschuerenii.
